Urea cycle in Proteus vulgaris NCTC401
Subsystem of AGORA2 Proteus vulgaris NCTC401, a genome-scale metabolic model of Proteus vulgaris NCTC401, version 2.01. It holds 6 reactions and 8 genes.
Reactions are grouped by the subsystem they have in other AGORA2 strains.

- Acetyl-CoA + L-glutamate => N-acetyl-L-glutamate(2-) + CoA + H+ in the cytoplasm. N-acetylglutamate synthase (EC 2.3.1.1), encoded by Proteus_vulgaris_NCTC401__.RAST.CDS.1644 or Proteus_vulgaris_NCTC401__.RAST.CDS.2746.
- N(2)-acetyl-L-ornithine + H2O <=> Acetate + Ornithine in the cytoplasm. Acetylornithine deacetylase, reversible (EC 3.5.1.14, 3.5.1.16), encoded by Proteus_vulgaris_NCTC401__.RAST.CDS.83 or Proteus_vulgaris_NCTC401__.RAST.CDS.296.
- Carbamoyl phosphate + Ornithine <=> L-citrulline + H+ + phosphate in the cytoplasm. ornithine carbamoyltransferase (EC 2.1.3.3), encoded by Proteus_vulgaris_NCTC401__.RAST.CDS.284 or Proteus_vulgaris_NCTC401__.RAST.CDS.325.
- H+ + Ornithine => CO2 + Putrescine in the cytoplasm. Ornithine Decarboxylase (EC 4.1.1.17), encoded by Proteus_vulgaris_NCTC401__.RAST.CDS.1456.
- 2-acetamido-5-oxopentanoate + NADP+ + phosphate <=> N-acetyl-L-gamma-glutamyl phosphate(3-) + H+ + NADPH in the cytoplasm. N-acetyl-g-glutamyl-phosphate reductase (EC 1.2.1.38), encoded by Proteus_vulgaris_NCTC401__.RAST.CDS.82.
- L-Glutamate 5-semialdehyde => 1-Pyrroline-5-carboxylate + H2O + H+ in the cytoplasm. L-Glutamate 5-Semialdehyde Dehydratase (Spontaneous), no gene assigned.

Genes: Proteus_vulgaris_NCTC401__.RAST.CDS.1644, Proteus_vulgaris_NCTC401__.RAST.CDS.2746, Proteus_vulgaris_NCTC401__.RAST.CDS.83, Proteus_vulgaris_NCTC401__.RAST.CDS.296, Proteus_vulgaris_NCTC401__.RAST.CDS.82, Proteus_vulgaris_NCTC401__.RAST.CDS.284, Proteus_vulgaris_NCTC401__.RAST.CDS.325, Proteus_vulgaris_NCTC401__.RAST.CDS.1456